# beta-Alanine metabolism - Candidatus Protofrankia datiscae
KEGG pathway fsy00410
Organism: Candidatus Protofrankia datiscae (Prokaryotes > Bacteria > Actinomycetota > Protofrankia)
Projected from a reference pathway through KEGG orthologs, so not all of it need apply to this organism.
Class: Metabolism > Metabolism of other amino acids

Reactions
Propenoyl-CoA <=> 3-Hydroxypropionyl-CoA. 3-Hydroxypropionyl-CoA <=> Propenoyl-CoA + H2O (R03045, EC 4.2.1.17). Catalysed by enoyl-CoA hydratase: FsymDg_0931; 3-hydroxyacyl-CoA dehydrogenase / enoyl-CoA hydratase / 3-hydroxybutyryl-CoA epimerase: FsymDg_2076.
beta-Alanine => Pantothenate. ATP + (R)-Pantoate + beta-Alanine <=> AMP + Diphosphate + Pantothenate (R02473, EC 6.3.2.1). Catalysed by pantoate--beta-alanine ligase: FsymDg_4390.
L-Aspartate => beta-Alanine. L-Aspartate <=> beta-Alanine + CO2 (R00489, EC 4.1.1.11). Catalysed by aspartate 1-decarboxylase: FsymDg_4391.
3-Aminopropanal => beta-Alanine. 3-Aminopropanal + NAD+ + H2O <=> beta-Alanine + NADH + H+ (R00904, EC 1.2.1.3). Catalysed by aldehyde dehydrogenase (NAD+): FsymDg_1887, FsymDg_2027.
4-Aminobutyraldehyde => 4-Aminobutanoate. 4-Aminobutyraldehyde + NAD+ + H2O <=> 4-Aminobutanoate + NADH + H+ (R02549, EC 1.2.1.3). Catalysed by aldehyde dehydrogenase (NAD+): FsymDg_1887, FsymDg_2027.
